EMBL GEMs Lactobacillus hokkaidonensis JCM 18461 LOOC260: Threonine and Lysine Metabolism
Organism: Lactobacillus hokkaidonensis JCM 18461 LOOC260
13 reactions and 14 genes.
The model file names no subsystems; reactions are grouped by the subsystem or pathway that their identifiers have in BiGG, VMH, KEGG or MetaCyc, so a group may be only a fragment of its pathway.

- L-Aspartate + ATP ⇌ 4-Phospho-L-aspartate + ADP in the cytosol. Aspartate kinase (EC 2.7.2.4), encoded by WP_041094102.1.
- L-Aspartate 4-semialdehyde + NADP+ + Phosphate ⇌ 4-Phospho-L-aspartate + H+ + NADPH in the cytosol. Aspartate-semialdehyde dehydrogenase (EC 1.2.1.11), encoded by WP_041094583.1.
- L-Allo-threonine + NADP+ ⇌ L-2-Amino-3-oxobutanoate + H+ + NADPH in the cytosol. L-allo-threonine dehydrogenase (EC 1.1.1.381), encoded by WP_041094213.1 or WP_082232280.1 or WP_082232374.1.
- L-Homoserine + NADP+ ⇌ L-Aspartate 4-semialdehyde + H+ + NADPH in the cytosol. Homoserine dehydrogenase (NADPH) (EC 1.1.1.3), encoded by WP_041094536.1.
- L-Aspartate 4-semialdehyde + Pyruvate → 2,3-Dihydrodipicolinate + H+ + 2 H2O in the cytosol. Dihydrodipicolinate synthase, encoded by WP_041093797.1.
- 2,3-Dihydrodipicolinate + H+ + NADPH → NADP+ + 2,3,4,5-Tetrahydrodipicolinate in the cytosol. Dihydrodipicolinate reductase (NADPH) (EC 1.3.1.26), encoded by WP_041093571.1.
- H2O + Succinyl-CoA + 2,3,4,5-Tetrahydrodipicolinate → CoA + N-Succinyl-2-L-amino-6-oxoheptanedioate in the cytosol. Tetrahydrodipicolinate succinylase (EC 2.3.1.117), no gene assigned.
- 2-Oxoglutarate + N-Succinyl-LL-2,6-diaminoheptanedioate ⇌ L-Glutamate + N-Succinyl-2-L-amino-6-oxoheptanedioate in the cytosol. Succinyldiaminopimelate transaminase (EC 2.6.1.17), no gene assigned.
- ATP + L-Homoserine → ADP + H+ + O-Phospho-L-homoserine in the cytosol. Homoserine kinase (EC 2.7.1.39), encoded by WP_041094538.1.
- H2O + O-Phospho-L-homoserine → Phosphate + L-Threonine in the cytosol. Threonine synthase (EC 4.2.3.1), encoded by WP_041094534.1.
- H2O + N-Succinyl-LL-2,6-diaminoheptanedioate → LL-2,6-Diaminoheptanedioate + Succinate in the cytosol. Succinyl-diaminopimelate desuccinylase (EC 3.5.1.18), encoded by WP_041093208.1 or WP_041094727.1.
- LL-2,6-Diaminoheptanedioate ⇌ Meso-2,6-Diaminoheptanedioate in the cytosol. Diaminopimelate epimerase (EC 5.1.1.7), encoded by WP_041093879.1.
- Meso-2,6-Diaminoheptanedioate + H+ → CO2 + L-Lysine in the cytosol. Diaminopimelate decarboxylase (EC 4.1.1.20), encoded by WP_041093499.1.

Genes: WP_041094583.1, WP_041094102.1, WP_041094213.1, WP_082232280.1, WP_082232374.1, WP_041093499.1, WP_041093879.1, WP_041093571.1, WP_041093797.1, WP_041094536.1, WP_041094538.1, WP_041093208.1, WP_041094727.1, WP_041094534.1